L-proline biosynthesis in Neorhizobium lilium

Class: Amino-acid biosynthesis. Proteins placed by automatic annotation (unreviewed entries).

Sub-pathway: L-glutamate 5-semialdehyde from L-glutamate
Step 1 of 2: glutamate 5-kinase (EC 2.7.2.11). Genes: proB (EPK99_24005, A0A444LAE4)
  L-glutamate + ATP = L-glutamyl 5-phosphate + ADP [RHEA:14877]
Step 2 of 2: glutamate-5-semialdehyde dehydrogenase (EC 1.2.1.41). Genes: proA (EPK99_24000, A0A444LAD2)
  L-glutamate 5-semialdehyde + phosphate + NADP(+) = L-glutamyl 5-phosphate + NADPH + H(+) [RHEA:19541]

Sub-pathway: L-proline from L-glutamate 5-semialdehyde
Step 1 of 1: pyrroline-5-carboxylate reductase (EC 1.5.1.2). Genes: proC (EPK99_08430, A0A3S4UQ96)
  L-proline + NAD(+) = (S)-1-pyrroline-5-carboxylate + NADH + 2 H(+) [RHEA:14105]
  L-proline + NADP(+) = (S)-1-pyrroline-5-carboxylate + NADPH + 2 H(+) [RHEA:14109]
